EMBL GEMs Lactobacillus parafarraginis DSM 18390 JCM 14109: Glycerophospholipid metabolism
Organism: Lactobacillus parafarraginis DSM 18390 JCM 14109
55 reactions and 10 genes.
The model file names no subsystems; reactions are grouped by the subsystem or pathway that their identifiers have in BiGG, VMH, KEGG or MetaCyc, so a group may be only a fragment of its pathway.

1. 2-acyl-glycerophospho-ethanolamine acyltransferase (n-C14:1)
   2-Acyl-sn-glycero-3-phosphoethanolamine (n-C14:1) + ATP + Tetradecenoate (n-C14:1) => AMP + Phosphatidylethanolamine (ditetradec-7-enoyl, n-C14:1) + Diphosphate  (cytosol)

2. 2-acyl-glycerophospho-ethanolamine acyltransferase (n-C16:0), EC 2.3.1.40
   2-Acyl-sn-glycero-3-phosphoethanolamine (n-C16:0) + ATP + Hexadecanoate (n-C16:0) => AMP + Phosphatidylethanolamine (dihexadecanoyl, n-C16:0) + Diphosphate  (cytosol)

3. Acyl-(acyl carrier protein):phosphate acyltransferase (C12:0)
   Dodecanoyl-ACP (n-C12:0ACP) + H+ + Phosphate => Acyl carrier protein + Dodecanoly-phosphate (n-C12:0)  (cytosol)

4. Acyl-phosphate:glycerol-3-phosphate acyltransferase (C12:0)
   Dodecanoly-phosphate (n-C12:0) + Glycerol 3-phosphate => 1-dodecanoyl-sn-glycerol 3-phosphate + H+ + Phosphate  (cytosol)
   Genes: WP_054733165.1

5. 1-tetradecanoyl-sn-glycerol 3-phosphate O-acyltransferase (n-C12:0), EC 2.3.1.51
   1-dodecanoyl-sn-glycerol 3-phosphate + Dodecanoyl-ACP (n-C12:0ACP) => Acyl carrier protein + 1,2-didodecanoyl-sn-glycerol 3-phosphate  (cytosol)
   Genes: WP_054732403.1

6. CDP-diacylglycerol synthetase (n-C12:0), EC 2.7.7.41
   CTP + H+ + 1,2-didodecanoyl-sn-glycerol 3-phosphate => CDP-1,2-didodecanoylglycerol + Diphosphate  (cytosol)
   Genes: WP_054732531.1

7. Phosphatidylserine syntase (n-C12:0), EC 2.7.8.8
   CDP-1,2-didodecanoylglycerol + L-Serine => CMP + H+ + Phosphatidylserine (didodecanoyl, n-C12:0)  (cytosol)

8. Phosphatidylserine decarboxylase (n-C12:0), EC 4.1.1.65
   H+ + Phosphatidylserine (didodecanoyl, n-C12:0) => CO2 + Phosphatidylethanolamine (didodecanoyl, n-C12:0)  (cytosol)

9. Acyl-(acyl carrier protein):phosphate acyltransferase (C14:0)
   H+ + Myristoyl-ACP (n-C14:0ACP) + Phosphate => Acyl carrier protein + Tetradecanoyl-phosphate (n-C14:0)  (cytosol)

10. Acyl-phosphate:glycerol-3-phosphate acyltransferase (C14:0)
   Glycerol 3-phosphate + Tetradecanoyl-phosphate (n-C14:0) => 1-tetradecanoyl-sn-glycerol 3-phosphate + H+ + Phosphate  (cytosol)
   Genes: WP_054733165.1

11. 1-tetradecanoyl-sn-glycerol 3-phosphate O-acyltransferase (n-C14:0), EC 2.3.1.51
   1-tetradecanoyl-sn-glycerol 3-phosphate + Myristoyl-ACP (n-C14:0ACP) => Acyl carrier protein + 1,2-ditetradecanoyl-sn-glycerol 3-phosphate  (cytosol)
   Genes: WP_054732403.1

12. Acyl-(acyl carrier protein):phosphate acyltransferase (C16:1)
   H+ + Cis-hexadec-9-enoyl-[acyl-carrier protein] (n-C16:1) + Phosphate => Acyl carrier protein + Hexadecanoyl-phosphate (n-C16:1)  (cytosol)

13. Acyl-phosphate:glycerol-3-phosphate acyltransferase (C16:1)
   Glycerol 3-phosphate + Hexadecanoyl-phosphate (n-C16:1) => 1-hexadec-9-enoyl-sn-glycerol 3-phosphate + H+ + Phosphate  (cytosol)
   Genes: WP_054733165.1

14. 1-hexadec-7-enoyl-sn-glycerol 3-phosphate O-acyltransferase (n-C16:1), EC 2.3.1.51
   1-hexadec-9-enoyl-sn-glycerol 3-phosphate + Cis-hexadec-9-enoyl-[acyl-carrier protein] (n-C16:1) => Acyl carrier protein + 1,2-dihexadec-9-enoyl-sn-glycerol 3-phosphate  (cytosol)
   Genes: WP_054732403.1

15. Acyl-(acyl carrier protein):phosphate acyltransferase (C18:0)
   H+ + Octadecanoyl-ACP (n-C18:0ACP) + Phosphate => Acyl carrier protein + Octadecanoyl-phosphate (n-C18:0)  (cytosol)

16. Acyl-phosphate:glycerol-3-phosphate acyltransferase (C18:0)
   Glycerol 3-phosphate + Octadecanoyl-phosphate (n-C18:0) => 1-octadecanoyl-sn-glycerol 3-phosphate + H+ + Phosphate  (cytosol)
   Genes: WP_054733165.1

17. 1-octadecanoyl-sn-glycerol 3-phosphate O-acyltransferase (n-C18:0), EC 2.3.1.51
   1-octadecanoyl-sn-glycerol 3-phosphate + Octadecanoyl-ACP (n-C18:0ACP) => Acyl carrier protein + 1,2-dioctadecanoyl-sn-glycerol 3-phosphate  (cytosol)
   Genes: WP_054732403.1

18. Phosphatidate phosphatase (n-C18:0)
   H2O + 1,2-dioctadecanoyl-sn-glycerol 3-phosphate => 1,2-Diacyl-sn-glycerol (dioctadecanoyl, n-C18:0) + Phosphate  (cytosol)

19. Diacylglycerol kinase (n-C18:0)
   1,2-Diacyl-sn-glycerol (dioctadecanoyl, n-C18:0) + ATP => ADP + H+ + 1,2-dioctadecanoyl-sn-glycerol 3-phosphate  (cytosol)
   Genes: WP_054732105.1

20. Acyl-(acyl carrier protein):phosphate acyltransferase (C18:1)
   H+ + Cis-octadec-11-enoyl-[acyl-carrier protein] (n-C18:1) + Phosphate => Acyl carrier protein + Octadecanoyl-phosphate (n-C18:1)  (cytosol)

21. Acyl-phosphate:glycerol-3-phosphate acyltransferase (C18:1)
   Glycerol 3-phosphate + Octadecanoyl-phosphate (n-C18:1) => 1-octadec-11-enoyl-sn-glycerol 3-phosphate + H+ + Phosphate  (cytosol)
   Genes: WP_054733165.1

22. 1-octadec-7-enoyl-sn-glycerol 3-phosphate O-acyltransferase (n-C18:1), EC 2.3.1.51
   1-octadec-11-enoyl-sn-glycerol 3-phosphate + Cis-octadec-11-enoyl-[acyl-carrier protein] (n-C18:1) => Acyl carrier protein + 1,2-dioctadec-11-enoyl-sn-glycerol 3-phosphate  (cytosol)
   Genes: WP_054732403.1

23. Aldose reductase (acetol)
   Acetol + H+ + Nicotinamide adenine dinucleotide - reduced => (R)-Propane-1,2-diol + Nicotinamide adenine dinucleotide  (cytosol)
   Genes: WP_054736218.1

24. Diacylglycerol kinase (n-C12:0)
   1,2-Diacyl-sn-glycerol (didodecanoyl, n-C12:0) + ATP => ADP + H+ + 1,2-didodecanoyl-sn-glycerol 3-phosphate  (cytosol)
   Genes: WP_054732105.1

25. Diacylglycerol kinase (n-C16:0), EC 2.7.1.107
   1,2-Diacyl-sn-glycerol (dihexadecanoyl, n-C16:0) + ATP => ADP + H+ + 1,2-dihexadecanoyl-sn-glycerol 3-phosphate  (cytosol)
   Genes: WP_054732105.1

26. CDP-diacylglycerol synthetase (n-C16:0), EC 2.7.7.41
   CTP + H+ + 1,2-dihexadecanoyl-sn-glycerol 3-phosphate => CDP-1,2-dihexadecanoylglycerol + Diphosphate  (cytosol)
   Genes: WP_054732531.1

27. CDPPT160
   CDP-1,2-dihexadecanoylglycerol + Myo-Inositol => CMP + H+ + Phosphatidyl 1D myo inositol  (cytosol)

28. Glycerophosphodiester phosphodiesterase (Glycerophosphoglycerol), EC 3.1.4.46
   Glycerophosphoglycerol + H2O => Glycerol + Glycerol 3-phosphate + H+  (cytosol)
   Genes: WP_054732915.1 or WP_054732927.1 or WP_054733082.1

29. Glycerol-3-phosphate dehydrogenase (NAD), EC 1.1.1.94
   Glycerol 3-phosphate + Nicotinamide adenine dinucleotide <=> Dihydroxyacetone phosphate + H+ + Nicotinamide adenine dinucleotide - reduced  (cytosol)
   Genes: WP_054734379.1

30. Lysophospholipase L2 (2-acylglycerophosphotidate, n-C14:0), EC 3.1.1.5
   2-tetradecanoyl-sn-glycerol 3-phosphate + H2O => Glycerol 3-phosphate + 2 H+ + Tetradecanoate (n-C14:0)  (cytosol)
   Genes: WP_054734902.1

31. 2-acyl-glycerophospho-ethanolamine acyltransferase (n-C14:0)
   2-Acyl-sn-glycero-3-phosphoethanolamine (n-C14:0) + ATP + Tetradecanoate (n-C14:0) => AMP + Phosphatidylethanolamine (ditetradecanoyl, n-C14:0) + Diphosphate  (cytosol)

32. Lysophospholipase L2 (2-acylglycerophosphotidate, n-C16:1)
   2-hexadec-9-enoyl-sn-glycerol 3-phosphate + H2O => Glycerol 3-phosphate + 2 H+ + Hexadecenoate (n-C16:1)  (cytosol)
   Genes: WP_054734902.1

33. 2-acyl-glycerophospho-ethanolamine acyltransferase (n-C16:1)
   2-Acyl-sn-glycero-3-phosphoethanolamine (n-C16:1) + ATP + Hexadecenoate (n-C16:1) => AMP + Phosphatidylethanolamine (dihexadec-9enoyl, n-C16:1) + Diphosphate  (cytosol)

34. Lysophospholipase L2 (2-acylglycerophosphotidate, n-C18:0), EC 3.1.1.5
   2-octadecanoyl-sn-glycerol 3-phosphate + H2O => Glycerol 3-phosphate + 2 H+ + Octadecanoate (n-C18:0)  (cytosol)
   Genes: WP_054734902.1

35. 2-acyl-glycerophospho-ethanolamine acyltransferase (n-C18:0), EC 2.3.1.40
   2-Acyl-sn-glycero-3-phosphoethanolamine (n-C18:0) + ATP + Octadecanoate (n-C18:0) => AMP + Phosphatidylethanolamine (dioctadecanoyl, n-C18:0) + Diphosphate  (cytosol)

36. Lysophospholipase L2 (2-acylglycerophosphotidate, n-C18:1)
   2-octadec-11-enoyl-sn-glycerol 3-phosphate + H2O => Glycerol 3-phosphate + 2 H+ + Octadecenoate (n-C18:1)  (cytosol)
   Genes: WP_054734902.1

37. 2-acyl-glycerophospho-ethanolamine acyltransferase (n-C18:1)
   2-Acyl-sn-glycero-3-phosphoethanolamine (n-C18:1) + ATP + Octadecenoate (n-C18:1) => AMP + Phosphatidylethanolamine (dioctadec-11-enoyl, n-C18:1) + Diphosphate  (cytosol)

38. Lysophospholipase L2 (2-acylglycerophosphoethanolamine, n-C12:0)
   2-Acyl-sn-glycero-3-phosphoethanolamine (n-C12:0) + H2O => Dodecanoate (n-C12:0) + Sn-Glycero-3-phosphoethanolamine + H+  (cytosol)
   Genes: WP_054734902.1

39. Glycerophosphodiester phosphodiesterase (Glycerophosphoethanolamine), EC 3.1.4.46
   Sn-Glycero-3-phosphoethanolamine + H2O => Ethanolamine + Glycerol 3-phosphate + H+  (cytosol)
   Genes: WP_054732915.1 or WP_054732927.1 or WP_054733082.1

40. Phosphatidate phosphatase (periplasmic, n-C12:0)
   H2O + 1,2-didodecanoyl-sn-glycerol 3-phosphate => 1,2-Diacyl-sn-glycerol (didodecanoyl, n-C12:0) + Phosphate  (periplasm)

41. Phosphatidate phosphatase (periplasmic, n-C16:0), EC 3.1.3.4
   H2O + 1,2-dihexadecanoyl-sn-glycerol 3-phosphate => 1,2-Diacyl-sn-glycerol (dihexadecanoyl, n-C16:0) + Phosphate  (periplasm)

42. Phospholipase A1 (phosphatidate, n-C14:0) (periplasm), EC 3.1.1.32
   H2O + 1,2-ditetradecanoyl-sn-glycerol 3-phosphate => 2-tetradecanoyl-sn-glycerol 3-phosphate + Tetradecanoate (n-C14:0)  (periplasm)

43. Phospholipase A1 (phosphatidate, n-C16:1) (periplasm)
   H2O + 1,2-dihexadec-9-enoyl-sn-glycerol 3-phosphate => 2-hexadec-9-enoyl-sn-glycerol 3-phosphate + Hexadecenoate (n-C16:1)  (periplasm)

44. Phospholipase A1 (phosphatidate, n-C18:0) (periplasm), EC 3.1.1.32
   H2O + 1,2-dioctadecanoyl-sn-glycerol 3-phosphate => 2-octadecanoyl-sn-glycerol 3-phosphate + Octadecanoate (n-C18:0)  (periplasm)

45. Phospholipase A1 (phosphatidate, n-C18:1) (periplasm)
   H2O + 1,2-dioctadec-11-enoyl-sn-glycerol 3-phosphate => 2-octadec-11-enoyl-sn-glycerol 3-phosphate + Octadecenoate (n-C18:1)  (periplasm)

46. Phospholipase A1 (phosphatidylethanolamine, n-C12:0) (periplasm)
   H2O + Phosphatidylethanolamine (didodecanoyl, n-C12:0) => 2-Acyl-sn-glycero-3-phosphoethanolamine (n-C12:0) + Dodecanoate (n-C12:0) + H+  (periplasm)

47. Phospholipase A1 (phosphatidylethanolamine, n-C14:0) (periplasm)
   H2O + Phosphatidylethanolamine (ditetradecanoyl, n-C14:0) => 2-Acyl-sn-glycero-3-phosphoethanolamine (n-C14:0) + H+ + Tetradecanoate (n-C14:0)  (periplasm)

48. Phospholipase A1 (phosphatidylethanolamine, n-C14:1) (periplasm)
   H2O + Phosphatidylethanolamine (ditetradec-7-enoyl, n-C14:1) => 2-Acyl-sn-glycero-3-phosphoethanolamine (n-C14:1) + H+ + Tetradecenoate (n-C14:1)  (periplasm)

49. Phospholipase A1 (phosphatidylethanolamine, n-C16:0) (periplasm), EC 3.1.1.32
   H2O + Phosphatidylethanolamine (dihexadecanoyl, n-C16:0) => 2-Acyl-sn-glycero-3-phosphoethanolamine (n-C16:0) + H+ + Hexadecanoate (n-C16:0)  (periplasm)

50. Phospholipase A1 (phosphatidylethanolamine, n-C16:1) (periplasm)
   H2O + Phosphatidylethanolamine (dihexadec-9enoyl, n-C16:1) => 2-Acyl-sn-glycero-3-phosphoethanolamine (n-C16:1) + H+ + Hexadecenoate (n-C16:1)  (periplasm)

51. Phospholipase A1 (phosphatidylethanolamine, n-C18:0) (periplasm), EC 3.1.1.32
   H2O + Phosphatidylethanolamine (dioctadecanoyl, n-C18:0) => 2-Acyl-sn-glycero-3-phosphoethanolamine (n-C18:0) + H+ + Octadecanoate (n-C18:0)  (periplasm)

52. Phospholipase A1 (phosphatidylethanolamine, n-C18:1) (periplasm)
   H2O + Phosphatidylethanolamine (dioctadec-11-enoyl, n-C18:1) => 2-Acyl-sn-glycero-3-phosphoethanolamine (n-C18:1) + H+ + Octadecenoate (n-C18:1)  (periplasm)

53. Sulfite reductase
   5 H+ + 3 Nicotinamide adenine dinucleotide - reduced + Sulfite => 3 H2O + Hydrogen sulfide + 3 Nicotinamide adenine dinucleotide  (cytosol)

54. Diacylglycerol kinase (n-C14:1)
   1,2-Diacyl-sn-glycerol (ditetradec-7-enoyl, n-C14:1) + ATP => ADP + H+ + 1,2-ditetradec-7-enoyl-sn-glycerol 3-phosphate  (cytosol)
   Genes: WP_054732105.1

55. Phosphatidate phosphatase (n-C14:1)
   H2O + 1,2-ditetradec-7-enoyl-sn-glycerol 3-phosphate => 1,2-Diacyl-sn-glycerol (ditetradec-7-enoyl, n-C14:1) + Phosphate  (cytosol)

Genes: WP_054732403.1, WP_054736218.1, WP_054733165.1, WP_054732105.1, WP_054732531.1, WP_054734379.1, WP_054732915.1, WP_054732927.1, WP_054733082.1, WP_054734902.1